MapMan bin: RNA processing > RNA modification > adenosine deamination > TAD2-TAD3 tRNA adenosine deaminase complex > component TAD2
Species: Dioscorea dumetorum
Database: MapMan bin assignment (PLAZA 5.0)
Identifier: 16.5.1.2.1
Parent bin: RNA processing > RNA modification > adenosine deamination > TAD2-TAD3 tRNA adenosine deaminase complex

Genes assigned to this bin (2):
- DDU477G0037
- DDU788G0021
